Organism: Corynebacterium tuscaniense. Proteins placed by automatic annotation (unreviewed entries).

Sub-pathway: CoA from (R)-pantothenate
Step 1 of 5: pantothenate kinase (EC 2.7.1.33). Genes: coaA (CJ203_01180, A0A2N6T8A2)
  (R)-pantothenate + ATP = (R)-4'-phosphopantothenate + ADP + H(+) [RHEA:16373]
Step 3 of 5: phosphopantothenoylcysteine decarboxylase (EC 4.1.1.36); phosphopantothenate--cysteine ligase (CTP) (EC 6.3.2.5). Genes: coaBC (CJ203_10030, A0A2N6T2Y7)
  N-[(R)-4-phosphopantothenoyl]-L-cysteine + H(+) = (R)-4'-phosphopantetheine + CO2 [RHEA:16793]
  (R)-4'-phosphopantothenate + L-cysteine + CTP = N-[(R)-4-phosphopantothenoyl]-L-cysteine + CMP + diphosphate + H(+) [RHEA:19397]
Step 4 of 5: pantetheine-phosphate adenylyltransferase (EC 2.7.7.3). Genes: coaD (CJ203_02255, A0A2N6T7F6)
  (R)-4'-phosphopantetheine + ATP + H(+) = 3'-dephospho-CoA + diphosphate [RHEA:19801]
Step 5 of 5: dephospho-CoA kinase (EC 2.7.1.24). Genes: coaE (CJ203_02175, A0A2N6T7L2)
  3'-dephospho-CoA + ATP = ADP + CoA + H(+) [RHEA:18245]

Pathway: coenzyme A biosynthesis (cofactor biosynthesis) in Corynebacterium tuscaniense.
